Organism: Arabis nemorensis. Proteins placed by automatic annotation (unreviewed entries).

Member: enoyl-CoA hydratase (EC 4.2.1.17); 3-hydroxybutyryl-CoA epimerase (EC 5.1.2.3); Delta(3)-Delta(2)-enoyl-CoA isomerase (EC 5.3.3.8). Genes: ANE_LOCUS7198 (A0A565B5Y5), ANE_LOCUS21670 (A0A565CCA4)
  a (3S)-3-hydroxyacyl-CoA = a (2E)-enoyl-CoA + H2O [RHEA:16105]
  a 4-saturated-(3S)-3-hydroxyacyl-CoA = a (3E)-enoyl-CoA + H2O [RHEA:20724]
  (3S)-3-hydroxybutanoyl-CoA = (3R)-3-hydroxybutanoyl-CoA [RHEA:21760]
  a (3E)-enoyl-CoA = a 4-saturated (2E)-enoyl-CoA [RHEA:45228]
  a (3Z)-enoyl-CoA = a 4-saturated (2E)-enoyl-CoA [RHEA:45900]
Other members. Genes: ANE_LOCUS13357 (A0A565BMP4)

Pathway: fatty acid beta-oxidation (lipid metabolism) in Arabis nemorensis.
